AGORA2 Paeniclostridium sordellii R30684: Peptide metabolism
Organism: Paeniclostridium sordellii R30684
18 reactions and 7 genes.
Reactions are grouped by the subsystem they have in other AGORA2 strains.

reaction | equation | compartment | EC | gene rule | PMID
Hydrolysis of L-alanyl-L-aspartate | L-alanyl-L-aspartate + H2O ⇌ L-alanine + L-aspartate | cytoplasm | 3.4.11.23 | Paeniclostridium_sordellii_R30684__.RAST.CDS.2086 or Paeniclostridium_sordellii_R30684__.RAST.CDS.1216 or Paeniclostridium_sordellii_R30684__.RAST.CDS.1776 or Paeniclostridium_sordellii_R30684__.RAST.CDS.351 or Paeniclostridium_sordellii_R30684__.RAST.CDS.2334 or Paeniclostridium_sordellii_R30684__.RAST.CDS.2983 or Paeniclostridium_sordellii_R30684__.RAST.CDS.599 | -
Hydrolysis of L-alanyl-L-glutamine | L-alanyl-L-glutamine + H2O ⇌ L-alanine + L-glutamine | cytoplasm | 3.4.11.23 | Paeniclostridium_sordellii_R30684__.RAST.CDS.1216 or Paeniclostridium_sordellii_R30684__.RAST.CDS.2086 or Paeniclostridium_sordellii_R30684__.RAST.CDS.1776 or Paeniclostridium_sordellii_R30684__.RAST.CDS.351 or Paeniclostridium_sordellii_R30684__.RAST.CDS.2334 or Paeniclostridium_sordellii_R30684__.RAST.CDS.2983 or Paeniclostridium_sordellii_R30684__.RAST.CDS.599 | -
Hydrolysis of L-alanyl-L-glutamate | L-alanyl-L-glutamate + H2O ⇌ L-alanine + L-glutamate | cytoplasm | 3.4.11.23 | Paeniclostridium_sordellii_R30684__.RAST.CDS.2086 or Paeniclostridium_sordellii_R30684__.RAST.CDS.1216 or Paeniclostridium_sordellii_R30684__.RAST.CDS.2334 or Paeniclostridium_sordellii_R30684__.RAST.CDS.351 or Paeniclostridium_sordellii_R30684__.RAST.CDS.1776 or Paeniclostridium_sordellii_R30684__.RAST.CDS.2983 or Paeniclostridium_sordellii_R30684__.RAST.CDS.599 | -
Hydrolysis of L-alanylglycine | L-alanylglycine + H2O ⇌ L-alanine + Glycine | cytoplasm | 3.4.11.23 | Paeniclostridium_sordellii_R30684__.RAST.CDS.1216 or Paeniclostridium_sordellii_R30684__.RAST.CDS.2086 or Paeniclostridium_sordellii_R30684__.RAST.CDS.351 or Paeniclostridium_sordellii_R30684__.RAST.CDS.1776 or Paeniclostridium_sordellii_R30684__.RAST.CDS.2334 or Paeniclostridium_sordellii_R30684__.RAST.CDS.2983 or Paeniclostridium_sordellii_R30684__.RAST.CDS.599 | -
Hydrolysis of L-alanyl-L-histidine | L-alanyl-L-histidine + H2O ⇌ L-alanine + L-histidine | cytoplasm | 3.4.11.23 | Paeniclostridium_sordellii_R30684__.RAST.CDS.1216 or Paeniclostridium_sordellii_R30684__.RAST.CDS.2086 or Paeniclostridium_sordellii_R30684__.RAST.CDS.1776 or Paeniclostridium_sordellii_R30684__.RAST.CDS.351 or Paeniclostridium_sordellii_R30684__.RAST.CDS.2334 or Paeniclostridium_sordellii_R30684__.RAST.CDS.2983 or Paeniclostridium_sordellii_R30684__.RAST.CDS.599 | -
Hydrolysis of L-alanyl-L-leucine | L-alanyl-L-leucine + H2O ⇌ L-alanine + L-leucine | cytoplasm | 3.4.11.23 | Paeniclostridium_sordellii_R30684__.RAST.CDS.1216 or Paeniclostridium_sordellii_R30684__.RAST.CDS.2086 or Paeniclostridium_sordellii_R30684__.RAST.CDS.2334 or Paeniclostridium_sordellii_R30684__.RAST.CDS.1776 or Paeniclostridium_sordellii_R30684__.RAST.CDS.351 or Paeniclostridium_sordellii_R30684__.RAST.CDS.2983 or Paeniclostridium_sordellii_R30684__.RAST.CDS.599 | -
Hydrolysis of L-alanyl-L-threonine | L-alanyl-L-threonine + H2O ⇌ L-alanine + L-threonine | cytoplasm | 3.4.11.23 | Paeniclostridium_sordellii_R30684__.RAST.CDS.1216 or Paeniclostridium_sordellii_R30684__.RAST.CDS.2086 or Paeniclostridium_sordellii_R30684__.RAST.CDS.2334 or Paeniclostridium_sordellii_R30684__.RAST.CDS.1776 or Paeniclostridium_sordellii_R30684__.RAST.CDS.351 or Paeniclostridium_sordellii_R30684__.RAST.CDS.2983 or Paeniclostridium_sordellii_R30684__.RAST.CDS.599 | -
Hydrolysis of L-methionyl-L-alanine | H2O + L-methionyl-L-alanine ⇌ L-alanine + L-methionine | cytoplasm | 3.4.11.23 | Paeniclostridium_sordellii_R30684__.RAST.CDS.2086 or Paeniclostridium_sordellii_R30684__.RAST.CDS.1216 or Paeniclostridium_sordellii_R30684__.RAST.CDS.2334 or Paeniclostridium_sordellii_R30684__.RAST.CDS.1776 or Paeniclostridium_sordellii_R30684__.RAST.CDS.351 or Paeniclostridium_sordellii_R30684__.RAST.CDS.2983 or Paeniclostridium_sordellii_R30684__.RAST.CDS.599 | -
Hydrolysis of Glycyl-L-methionine | Glycyl-L-methionine + H2O ⇌ Glycine + L-methionine | cytoplasm | 3.4.11.23 | Paeniclostridium_sordellii_R30684__.RAST.CDS.2086 or Paeniclostridium_sordellii_R30684__.RAST.CDS.1216 or Paeniclostridium_sordellii_R30684__.RAST.CDS.2334 or Paeniclostridium_sordellii_R30684__.RAST.CDS.1776 or Paeniclostridium_sordellii_R30684__.RAST.CDS.351 or Paeniclostridium_sordellii_R30684__.RAST.CDS.2983 or Paeniclostridium_sordellii_R30684__.RAST.CDS.599 | -
Hydrolysis of Glycyl-L-asparagine | Glycyl-L-asparagine + H2O ⇌ L-asparagine + Glycine | cytoplasm | 3.4.11.23 | Paeniclostridium_sordellii_R30684__.RAST.CDS.1216 or Paeniclostridium_sordellii_R30684__.RAST.CDS.2086 or Paeniclostridium_sordellii_R30684__.RAST.CDS.351 or Paeniclostridium_sordellii_R30684__.RAST.CDS.1776 or Paeniclostridium_sordellii_R30684__.RAST.CDS.2334 or Paeniclostridium_sordellii_R30684__.RAST.CDS.2983 or Paeniclostridium_sordellii_R30684__.RAST.CDS.599 | -
Hydrolysis of Glycyl-L-aspartate | Glycyl-L-aspartate + H2O ⇌ L-aspartate + Glycine | cytoplasm | 3.4.11.23 | Paeniclostridium_sordellii_R30684__.RAST.CDS.2086 or Paeniclostridium_sordellii_R30684__.RAST.CDS.1216 or Paeniclostridium_sordellii_R30684__.RAST.CDS.1776 or Paeniclostridium_sordellii_R30684__.RAST.CDS.351 or Paeniclostridium_sordellii_R30684__.RAST.CDS.2334 or Paeniclostridium_sordellii_R30684__.RAST.CDS.2983 or Paeniclostridium_sordellii_R30684__.RAST.CDS.599 | -
Hydrolysis of Glycyl-L-glutamine | Glycyl-L-glutamine + H2O ⇌ L-glutamine + Glycine | cytoplasm | 3.4.11.23 | Paeniclostridium_sordellii_R30684__.RAST.CDS.1216 or Paeniclostridium_sordellii_R30684__.RAST.CDS.2086 or Paeniclostridium_sordellii_R30684__.RAST.CDS.2334 or Paeniclostridium_sordellii_R30684__.RAST.CDS.351 or Paeniclostridium_sordellii_R30684__.RAST.CDS.1776 or Paeniclostridium_sordellii_R30684__.RAST.CDS.2983 or Paeniclostridium_sordellii_R30684__.RAST.CDS.599 | -
Hydrolysis of Glycyl-L-glutamate | Glycyl-L-glutamate + H2O ⇌ L-glutamate + Glycine | cytoplasm | 3.4.11.23 | Paeniclostridium_sordellii_R30684__.RAST.CDS.2086 or Paeniclostridium_sordellii_R30684__.RAST.CDS.1216 or Paeniclostridium_sordellii_R30684__.RAST.CDS.351 or Paeniclostridium_sordellii_R30684__.RAST.CDS.1776 or Paeniclostridium_sordellii_R30684__.RAST.CDS.2334 or Paeniclostridium_sordellii_R30684__.RAST.CDS.2983 or Paeniclostridium_sordellii_R30684__.RAST.CDS.599 | -
Hydrolysis of Glycylleucine | Glycylleucine + H2O ⇌ Glycine + L-leucine | cytoplasm | 3.4.11.2 | Paeniclostridium_sordellii_R30684__.RAST.CDS.2086 or Paeniclostridium_sordellii_R30684__.RAST.CDS.1216 or Paeniclostridium_sordellii_R30684__.RAST.CDS.351 or Paeniclostridium_sordellii_R30684__.RAST.CDS.1776 or Paeniclostridium_sordellii_R30684__.RAST.CDS.2334 or Paeniclostridium_sordellii_R30684__.RAST.CDS.2983 or Paeniclostridium_sordellii_R30684__.RAST.CDS.599 | -
Hydrolysis of Glycylphenylalanine | Glycylphenylalanine + H2O ⇌ Glycine + L-phenylalanine | cytoplasm | 3.4.11.2 | Paeniclostridium_sordellii_R30684__.RAST.CDS.1216 or Paeniclostridium_sordellii_R30684__.RAST.CDS.2086 or Paeniclostridium_sordellii_R30684__.RAST.CDS.2334 or Paeniclostridium_sordellii_R30684__.RAST.CDS.351 or Paeniclostridium_sordellii_R30684__.RAST.CDS.1776 or Paeniclostridium_sordellii_R30684__.RAST.CDS.2983 or Paeniclostridium_sordellii_R30684__.RAST.CDS.599 | -
Hydrolysis of Prolylglycine | Glycylproline + H2O ⇌ Glycine + L-proline | cytoplasm | 3.4.13.18 | Paeniclostridium_sordellii_R30684__.RAST.CDS.2086 or Paeniclostridium_sordellii_R30684__.RAST.CDS.1216 or Paeniclostridium_sordellii_R30684__.RAST.CDS.2334 or Paeniclostridium_sordellii_R30684__.RAST.CDS.351 or Paeniclostridium_sordellii_R30684__.RAST.CDS.1776 or Paeniclostridium_sordellii_R30684__.RAST.CDS.2983 or Paeniclostridium_sordellii_R30684__.RAST.CDS.599 | -
Hydrolysis of Glycyl-L-tyrosine | Glycyl-L-tyrosine + H2O ⇌ Glycine + L-tyrosine | cytoplasm | 3.4.11.23 | Paeniclostridium_sordellii_R30684__.RAST.CDS.1216 or Paeniclostridium_sordellii_R30684__.RAST.CDS.2086 or Paeniclostridium_sordellii_R30684__.RAST.CDS.1776 or Paeniclostridium_sordellii_R30684__.RAST.CDS.351 or Paeniclostridium_sordellii_R30684__.RAST.CDS.2334 or Paeniclostridium_sordellii_R30684__.RAST.CDS.2983 or Paeniclostridium_sordellii_R30684__.RAST.CDS.599 | -
Gly-Cys aminopeptidase | Gly-Cys + H2O → L-cysteine + Glycine | cytoplasm | - | Paeniclostridium_sordellii_R30684__.RAST.CDS.1216 or Paeniclostridium_sordellii_R30684__.RAST.CDS.2086 or Paeniclostridium_sordellii_R30684__.RAST.CDS.2334 or Paeniclostridium_sordellii_R30684__.RAST.CDS.1776 or Paeniclostridium_sordellii_R30684__.RAST.CDS.351 or Paeniclostridium_sordellii_R30684__.RAST.CDS.2983 or Paeniclostridium_sordellii_R30684__.RAST.CDS.599 | -

Genes: Paeniclostridium_sordellii_R30684__.RAST.CDS.2086, Paeniclostridium_sordellii_R30684__.RAST.CDS.1216, Paeniclostridium_sordellii_R30684__.RAST.CDS.1776, Paeniclostridium_sordellii_R30684__.RAST.CDS.351, Paeniclostridium_sordellii_R30684__.RAST.CDS.2334, Paeniclostridium_sordellii_R30684__.RAST.CDS.2983, Paeniclostridium_sordellii_R30684__.RAST.CDS.599